One subsystem of EMBL GEMs Sunxiuqinia elliptica CGMCC 1 9156, a genome-scale metabolic model of Sunxiuqinia elliptica CGMCC 1 9156: 15 reactions and 16 genes.
The model file names no subsystems; reactions are grouped by the subsystem or pathway that their identifiers have in BiGG, VMH, KEGG or MetaCyc, so a group may be only a fragment of its pathway.

1. Acetolactate synthase, EC 2.2.1.6
   H+ + 2 Pyruvate → (S)-2-Acetolactate + CO2  (cytosol)
   Genes: (WP_093919178.1 and WP_093919179.1) or (WP_093919178.1 and WP_093921714.1)

2. Ketol-acid reductoisomerase (2,3-dihydroxy-3-methylbutanoate), EC 1.1.1.86
   (R)-2,3-Dihydroxy-3-methylbutanoate + NADP+ ⇌ (S)-2-Acetolactate + H+ + NADPH  (cytosol)
   Genes: WP_093919182.1

3. Dihydroxy-acid dehydratase (2,3-dihydroxy-3-methylbutanoate), EC 4.2.1.9
   (R)-2,3-Dihydroxy-3-methylbutanoate → 3-Methyl-2-oxobutanoate + H2O  (cytosol)
   Genes: WP_093919177.1 or WP_093920555.1

4. 2-isopropylmalate synthase, EC 2.3.3.13
   3-Methyl-2-oxobutanoate + Acetyl-CoA + H2O → 3-Carboxy-3-hydroxy-4-methylpentanoate + CoA + H+  (cytosol)
   Genes: WP_093919189.1 or WP_093919431.1

5. 2-isopropylmalate hydratase, EC 4.2.1.33
   2-Isopropylmaleate + H2O ⇌ 3-Carboxy-3-hydroxy-4-methylpentanoate  (cytosol)
   Genes: WP_093919190.1 or (WP_093919190.1 and WP_093919192.1)

6. Valine transaminase, EC 2.6.1.6
   2-Oxoglutarate + L-Valine ⇌ 3-Methyl-2-oxobutanoate + L-Glutamate  (cytosol)
   Genes: WP_093917989.1 or WP_093920526.1 or WP_093920823.1

7. Isoleucine transaminase, EC 2.6.1.42
   2-Oxoglutarate + L-Isoleucine ⇌ (S)-3-Methyl-2-oxopentanoate + L-Glutamate  (cytosol)
   Genes: WP_093917989.1 or WP_093920526.1 or WP_093920823.1

8. Leucine transaminase, EC 2.6.1.67
   2-Oxoglutarate + L-Leucine ⇌ 4-Methyl-2-oxopentanoate + L-Glutamate  (cytosol)
   Genes: WP_093917989.1 or WP_093920526.1 or WP_093920823.1

9. 3-isopropylmalate dehydrogenase, EC 1.1.1.85
   3-Carboxy-2-hydroxy-4-methylpentanoate + NAD+ → 3-Carboxy-4-methyl-2-oxopentanoate + H+ + NADH  (cytosol)
   Genes: WP_093919193.1

10. 2-Oxo-4-methyl-3-carboxypentanoate decarboxylation, EC 1.1.1.85
   3-Carboxy-4-methyl-2-oxopentanoate + H+ → 4-Methyl-2-oxopentanoate + CO2  (cytosol)
   Genes: none (spontaneous)

11. 3-isopropylmalate dehydratase, EC 4.2.1.33
   3-Carboxy-2-hydroxy-4-methylpentanoate ⇌ 2-Isopropylmaleate + H2O  (cytosol)
   Genes: WP_093919190.1 or (WP_093919190.1 and WP_093919192.1)

12. L-threonine deaminase, EC 4.3.1.19
   L-Threonine → 2-Oxobutanoate + Ammonium  (cytosol)
   Genes: WP_093918340.1 or WP_093918346.1

13. 2-aceto-2-hydroxybutanoate synthase, EC 2.2.1.6
   2-Oxobutanoate + H+ + Pyruvate → (S)-2-Aceto-2-hydroxybutanoate + CO2  (cytosol)
   Genes: (WP_093919178.1 and WP_093919179.1) or (WP_093919178.1 and WP_093921714.1)

14. Ketol-acid reductoisomerase (2-Acetolactate), EC 1.1.1.86
   (S)-2-Aceto-2-hydroxybutanoate + H+ + NADPH ⇌ (R)-2,3-Dihydroxy-3-methylpentanoate + NADP+  (cytosol)
   Genes: WP_093919182.1

15. Dihydroxy-acid dehydratase (2,3-dihydroxy-3-methylpentanoate), EC 4.2.1.9
   (R)-2,3-Dihydroxy-3-methylpentanoate → (S)-3-Methyl-2-oxopentanoate + H2O  (cytosol)
   Genes: WP_093919177.1 or WP_093920555.1

Genes: WP_093919178.1, WP_093919179.1, WP_093921714.1, WP_093919177.1, WP_093920555.1, WP_093917989.1, WP_093920526.1, WP_093920823.1, WP_093919193.1, WP_093919190.1, WP_093919192.1, WP_093919189.1, WP_093919431.1, WP_093919182.1, WP_093918340.1, WP_093918346.1

Subsystem: Valine, leucine, and isoleucine metabolism